Riboflavin biosynthesis in Halocatena pleomorpha

Class: Cofactor biosynthesis. Proteins placed by automatic annotation (unreviewed entries).

Sub-pathway: 2-hydroxy-3-oxobutyl phosphate from D-ribulose 5-phosphate
Step 1 of 1: 3,4-dihydroxy-2-butanone-4-phosphate synthase (EC 4.1.99.12). Genes: ribB (EIK79_08960, A0A3P3RB98)
  D-ribulose 5-phosphate = (2S)-2-hydroxy-3-oxobutyl phosphate + formate + H(+) [RHEA:18457]

Sub-pathway: riboflavin from 2-hydroxy-3-oxobutyl phosphate and 5-amino-6-(D-ribitylamino)uracil
Step 1 of 2: 6,7-dimethyl-8-ribityllumazine synthase (EC 2.5.1.78). Genes: EIK79_05430 (A0A3P3RF46)
  (2S)-2-hydroxy-3-oxobutyl phosphate + 5-amino-6-(D-ribitylamino)uracil = 6,7-dimethyl-8-(1-D-ribityl)lumazine + phosphate + 2 H2O + H(+) [RHEA:26152]

Not placed at a step:
Member: 2,5-diamino-6-(ribosylamino)-4(3H)-pyrimidinone 5'-phosphate reductase (EC 1.1.1.302). Genes: EIK79_02070 (A0A3P3RJ94)
  2,5-diamino-6-(1-D-ribitylamino)pyrimidin-4(3H)-one 5'-phosphate + NADP(+) = 2,5-diamino-6-(1-D-ribosylamino)pyrimidin-4(3H)-one 5'-phosphate + NADPH + H(+) [RHEA:27278]
  2,5-diamino-6-(1-D-ribitylamino)pyrimidin-4(3H)-one 5'-phosphate + NAD(+) = 2,5-diamino-6-(1-D-ribosylamino)pyrimidin-4(3H)-one 5'-phosphate + NADH + H(+) [RHEA:27274]
Other members. Genes: EIK79_17675 (A0A3P3R3R8)
